Organism: Brettanomyces naardenensis. Proteins placed by automatic annotation (unreviewed entries).

Sub-pathway: L-glutamate 5-semialdehyde from L-glutamate
Step 2 of 2: glutamate-5-semialdehyde dehydrogenase (EC 1.2.1.41). Genes: BRENAR_LOCUS274 (A0A448YF83)
  L-glutamate 5-semialdehyde + phosphate + NADP(+) = L-glutamyl 5-phosphate + NADPH + H(+) [RHEA:19541]

Sub-pathway: L-glutamate 5-semialdehyde from L-ornithine
Step 1 of 1: ornithine aminotransferase (EC 2.6.1.13). Genes: BRENAR_LOCUS713 (A0A448YGG0)
  a 2-oxocarboxylate + L-ornithine = L-glutamate 5-semialdehyde + an L-alpha-amino acid [RHEA:13877]

Sub-pathway: L-proline from L-glutamate 5-semialdehyde
Step 1 of 1: pyrroline-5-carboxylate reductase (EC 1.5.1.2). Genes: BRENAR_LOCUS4987 (A0A448YTL1)
  L-proline + NADP(+) = (S)-1-pyrroline-5-carboxylate + NADPH + 2 H(+) [RHEA:14109]

Pathway: L-proline biosynthesis (amino-acid biosynthesis) in Brettanomyces naardenensis.
